Organism: Cellvibrio mixtus. Proteins placed by automatic annotation (unreviewed entries).

Member: glucose-1-phosphate adenylyltransferase (EC 2.7.7.27). Genes: glgC (CBP51_18535, A0A266Q6W8)
  alpha-D-glucose 1-phosphate + ATP + H(+) = ADP-alpha-D-glucose + diphosphate [RHEA:12120]
Member: starch synthase (EC 2.4.1.21). Genes: glgA (CBP51_18525, A0A266Q718)
  [(1->4)-alpha-D-glucosyl](n) + ADP-alpha-D-glucose = [(1->4)-alpha-D-glucosyl](n+1) + ADP + H(+) [RHEA:18189]
Other members. Genes: glgB (CBP51_18530, A0A266Q5L6)

Pathway: glycogen biosynthesis (glycan biosynthesis) in Cellvibrio mixtus.
